TRNA-queuosine biosynthesis in Paenibacillus catalpae

Class: tRNA modification. Proteins placed by automatic annotation (unreviewed entries).

Member: preQ1 synthase (EC 1.7.1.13). Genes: queF (SAMN05216378_2963, A0A1I1Z6L4)
  7-aminomethyl-7-carbaguanine + 2 NADP(+) = 7-cyano-7-carbaguanine + 2 NADPH + 3 H(+) [RHEA:13409]
Member: tRNA-guanosine(34) preQ1 transglycosylase (EC 2.4.2.29). Genes: tgt (SAMN05216378_2891, A0A1I1YZJ0)
  7-aminomethyl-7-carbaguanine + guanosine(34) in tRNA = 7-aminomethyl-7-carbaguanosine(34) in tRNA + guanine [RHEA:24104]
Member: S-adenosylmethionine:tRNA ribosyltransferase-isomerase (EC 2.4.99.17). Genes: queA (SAMN05216378_2890, A0A1I1YZV2)
  7-aminomethyl-7-carbaguanosine(34) in tRNA + S-adenosyl-L-methionine = epoxyqueuosine(34) in tRNA + adenine + L-methionine + 2 H(+) [RHEA:32155]
Member: epoxyqueuosine reductase (EC 1.17.99.6). Genes: queG (SAMN05216378_3957, A0A1I2D4R0)
  epoxyqueuosine(34) in tRNA + AH2 = queuosine(34) in tRNA + A + H2O [RHEA:32159]
